Organism: Streptomyces eurocidicus. Proteins placed by automatic annotation (unreviewed entries).

Sub-pathway: heme O from protoheme
Step 1 of 1: heme o synthase (EC 2.5.1.141). Genes: ctaB (AF335_00130, A0A2N8P1H4)
  heme b + (2E,6E)-farnesyl diphosphate + H2O = Fe(II)-heme o + diphosphate [RHEA:28070]

Pathway: heme O biosynthesis (porphyrin-containing compound metabolism) in Streptomyces eurocidicus.
